EMBL GEMs Chishuiella changwenlii DSM 27989: genome-scale metabolic model of Chishuiella changwenlii DSM 27989
Built automatically with CarveMe from the RefSeq genome (Machado et al. 2018, PMID 30192979).

The model has 1665 reactions, 1231 metabolites and 601 genes. Metabolites by compartment: cytosol 801, periplasm 225, extracellular space 205.
The model file names no subsystems; reactions are grouped by the subsystem or pathway that their identifiers have in BiGG, VMH, KEGG or MetaCyc, so a group may be only a fragment of its pathway.

Subsystems (reactions, genes):
- Exchange and demand reactions: 203, 0
- Transport, Outer Membrane Porin: 143, 5
- Cofactor and Prosthetic Group Biosynthesis: 118, 91
- Transport, Inner Membrane: 116, 37
- Cell Envelope Biosynthesis: 106, 39
- Nucleotide Salvage Pathway: 90, 33
- Alternate Carbon Metabolism: 79, 56
- Glycerophospholipid metabolism: 66, 10
- Transport: 59, 30
- Lipopolysaccharide Biosynthesis / Recycling: 51, 22
- Transport, extracellular: 40, 21
- Inorganic Ion Transport and Metabolism: 40, 19
- Membrane Lipid Metabolism: 39, 22
- Transport, Outer Membrane: 27, 8
- Tyrosine, Tryptophan, and Phenylalanine Metabolism: 23, 21
- Purine and Pyrimidine Biosynthesis: 22, 17
- Murein Recycling: 21, 12
- Methionine Metabolism: 20, 15
- Glycolysis / Gluconeogenesis: 19, 19
- Valine, leucine, and isoleucine metabolism: 18, 15
- Arginine and proline metabolism: 18, 18
- Lysine metabolism: 16, 8
- Histidine metabolism: 15, 14
- Cysteine Metabolism: 14, 22
- Reactions with no subsystem: 14, 10
- Oxidative Phosphorylation: 14, 14
- Threonine and Lysine Metabolism: 13, 17
- Citric Acid Cycle: 12, 12
- Pentose phosphate pathway: 11, 12
- Folate Metabolism: 10, 8
- Aromatic Compound degradation: 9, 2
- Nitrogen metabolism: 9, 3
- Glycine and Serine Metabolism: 9, 9
- Amino acids and related molecules: 8, 5
- Tyrosine metabolism: 7, 5
- Lipids: 7, 7
- Alanine and Aspartate Metabolism: 7, 9
- Sulfur metabolism: 6, 4
- NAD Metabolism: 6, 3
- Pyruvate metabolism: 5, 4
- Amino Acid Metabolism: 5, 3
- Valine, leucine and isoleucine degradation: 5, 3
- Lysine biosynthesis: 4, 3
- Pyrimidine metabolism: 4, 3
- Fatty acid activation: 4, 4
- Central Metabolism: 4, 7
- Xylan Metabolism: 4, 2
- Glutamate metabolism: 4, 5
- Glycine, serine, alanine, and threonine metabolism: 4, 4
- Methylglyoxal Metabolism: 4, 5
- Anaplerotic Reactions: 4, 6
- 4 hydroxyphenylacetate catabolism: 3, 2
- Fatty Acid Degradation: 3, 5
- Riboflavin metabolism: 3, 3
- Glycerolipid metabolism: 3, 3
- Carbohydrates and related molecules: 3, 2
- Starch and sucrose metabolism: 3, 4
- Folate biosynthesis: 3, 3
- Sterol Biosynthesis: 3, 1
- Galactose metabolism: 3, 1
- Glyoxylate and dicarboxylate metabolism: 3, 2
- Fatty acid synthesis: 3, 2
- Murein Biosynthesis: 3, 4
- Coenzymes and prosthetic groups: 3, 2
- Vitamins and Cofactor Biosynthesis: 2, 2
- TCA cycle: 2, 3
- Redox Metabolism: 2, 2
- Tryptophan metabolism: 2, 1
- Butanoate metabolism: 2, 2
- Nucleotide Metabolism: 2, 2
- Membrane bioenergetics: 2, 1
- Other Amino Acid Metabolism: 2, 2
- Polyprenyl Metabolism: 2, 1
- Energy Metabolism: 2, 1
- Glucan Metabolism: 2, 2
- Glyoxylate Metabolism: 2, 2
- Glutathione metabolism: 2, 1
- Biomass and maintenance functions: 2, 3
- Gluconeogenesis: 2, 1
- Respiration: 2, 2
- Ubiquinone and other terpenoid-quinone biosynthesis: 1, 1
- Benzoate degradation: 1, 1
- Urea cycle and metabolism of amino groups: 1, 1
- Aminosugars metabolism: 1, 0
- Propanoate metabolism: 1, 2
- Nucleotides and nucleic acids: 1, 1
- IMP Biosynthesis: 1, 2
- Starch metabolism: 1, 1
- Phenylalanine, tyrosine and tryptophan biosynthesis: 1, 2
- Cellulose Metabolism: 1, 0
- Putative Transporters: 1, 1
- Purine metabolism: 1, 1
- UTP/CTP de novo Synthesis: 1, 1
- Phenylacetyl-CoA pathway: 1, 3
- Fatty Acid Metabolism: 1, 0
- Glycolysis: 1, 0
- Glycine, serine and threonine metabolism: 1, 1
- One carbon pool by folate: 1, 2
- Membrane Metabolism: 1, 0
- Glycogen Metabolism: 1, 1
- Calvin cycle/Pentose phosphate pathway: 1, 1
- Terpenoid backbone biosynthesis: 1, 1
- Fatty acid elongation: 1, 2
- Laminarine Metabolism: 1, 2
- Fructose and mannose metabolism: 1, 1
- Respiratory chain: 1, 1
- Nicotinate and nicotinamide metabolism: 1, 1
- Other: 1, 0
- Nitrite metabolism: 1, 1
- Arabinogalactan biosynthesis: 1, 1
- Phenylalanine metabolism: 1, 6
- Vitamin B6 metabolism: 1, 1
- Pyridoxine Metabolism: 1, 1
- Nucleotides: 1, 2
- Glycogen and sucrose metabolism: 1, 1
- Alanine, aspartate and glutamate metabolism: 1, 0
- Phosphate and sulfur: 1, 2
- Cofactor and Prosthetic Group Metabolism: 1, 3

Biomass reaction Biomass reaction: 0.000215957 10-Formyltetrahydrofolate + 0.497466 L-Alanine + 0.000215957 S-Adenosyl-L-methionine + 0.286451 L-Arginine + 0.233442 L-Asparagine + 0.233442 L-Aspartate + 52.4155 ATP + 0.00504062 Calcium + 0.00504062 Chloride + 0.000557809 Coenzyme A + 9.68419e-05 Co2+ + 0.129292 CTP + 0.000686609 Cu2+ + 0.0886878 L-Cysteine + 0.0253397 DATP + 0.0261638 DCTP + 0.0261638 DGTP + 0.0253397 DTTP + 0.000215957 Flavin adenine dinucleotide oxidized + 0.00650293 Fe2+ + 0.00756142 Fe3+ + 0.254849 L-Glutamine + 0.254849 L-Glutamate + 0.59329 Glycine + 0.208303 GTP + 47.0666 H2O + 0.0917461 L-Histidine + 0.281354 L-Isoleucine + 0.189029 Potassium + 0.436303 L-Leucine + 0.332324 L-Lysine + 0.148832 L-Methionine + 0.00840103 Magnesium + 0.000215957 5,10-Methylenetetrahydrofolate + 0.000669178 Mn2+ + 9.68419e-05 Menaquinol 8 + 0.00177318 Nicotinamide adenine dinucleotide + 0.000432883 Nicotinamide adenine dinucleotide phosphate + 0.179414 L-Phenylalanine + 0.214074 L-Proline + 0.000215957 Pyridoxal 5'-phosphate + 0.000215957 Riboflavin + 0.208977 L-Serine + 0.004201 Sulfate + 0.000215957 5,6,7,8-Tetrahydrofolate + 0.000215957 Thiamine diphosphate + 0.245675 L-Threonine + 0.0550478 L-Tryptophan + 0.133541 L-Tyrosine + 0.0968419 Undecaprenyl-diphospho-N-acetylmuramoyl-(N-acetylglucosamine)-L-ala-D-glu-meso-2,6-diaminopimeloyl-D-ala-D-ala + 0.139553 UTP + 0.409798 L-Valine + 0.000330231 Zinc => 52.2462 ADP + 52.2462 H+ + 52.242 Phosphate + 0.749462 Diphosphate